A KEGG organism pathway
Organism: Pseudomonas pergaminensis (Prokaryotes > Bacteria > other Gammaproteobacteria > Pseudomonas)
The steps and any description are KEGG's general ones. This genome's genes are matched to them by orthology.
Only part of this genome's gene assignments is listed here.

Reactions
* 5-Carboxy-2-pentenoyl-CoA => (3S)-3-Hydroxyadipyl-CoA. 5-Carboxy-2-pentenoyl-CoA + H2O <=> (3S)-3-Hydroxyadipyl-CoA (R06942, EC 4.2.1.17). Catalysed by enoyl-CoA hydratase: KUA23_15380, KUA23_20975; 3-hydroxyacyl-CoA dehydrogenase / enoyl-CoA hydratase / 3-hydroxybutyryl-CoA epimerase: KUA23_22690; 3-hydroxyacyl-CoA dehydrogenase / enoyl-CoA hydratase / 3-hydroxybutyryl-CoA epimerase / enoyl-CoA isomerase: fadB (KUA23_07870).
* (3S)-3-Hydroxyadipyl-CoA => 3-Oxoadipyl-CoA. (3S)-3-Hydroxyadipyl-CoA + NAD+ <=> 3-Oxoadipyl-CoA + NADH + H+ (R06941, EC 1.1.1.35). Catalysed by 3-hydroxyacyl-CoA dehydrogenase / enoyl-CoA hydratase / 3-hydroxybutyryl-CoA epimerase: KUA23_22690; 3-hydroxyacyl-CoA dehydrogenase / enoyl-CoA hydratase / 3-hydroxybutyryl-CoA epimerase / enoyl-CoA isomerase: fadB.

Name of this pathway: Caprolactam degradation - Pseudomonas pergaminensis
KEGG pathway ppeg00930
Class: Metabolism > Xenobiotics biodegradation and metabolism
